A KEGG organism pathway
Organism: Alloacidobacterium dinghuense (Prokaryotes > Bacteria > Acidobacteriota > Alloacidobacterium)
Projected from a reference pathway through KEGG orthologs, so not all of it need apply to this organism.

[Reactions]
- UDP-glucose <=> UDP-glucuronate. UDP-glucose + H2O + 2 NAD+ <=> UDP-glucuronate + 2 NADH + 2 H+ (R00286, EC 1.1.1.22). Catalysed by UDPglucose 6-dehydrogenase: H7849_07840.
- D-Glucuronate <=> L-Gulonate. L-Gulonate + NADP+ <=> D-Glucuronate + NADPH + H+ (R01481, EC 1.1.1.2). Catalysed by alcohol dehydrogenase (NADP+): H7849_22980.
- Xylitol <=> D-Xylulose. Xylitol + NAD+ <=> D-Xylulose + NADH + H+ (R01896, EC 1.1.1.14). Catalysed by L-iditol 2-dehydrogenase: H7849_11300, H7849_03125, H7849_03130, H7849_03230.
- D-Xylulose <=> D-Xylulose 5-phosphate. ATP + D-Xylulose <=> ADP + D-Xylulose 5-phosphate (R01639, EC 2.7.1.17). Catalysed by xylulokinase: xylB (H7849_13745).
- D-Glucose 1-phosphate => UDP-glucose. UTP + D-Glucose 1-phosphate <=> Diphosphate + UDP-glucose (R00289, EC 2.7.7.9). Catalysed by UTP--glucose-1-phosphate uridylyltransferase: galU (H7849_18255).
- D-Glucuronate <=> D-Fructuronate (R01482, EC 5.3.1.12). Catalysed by glucuronate isomerase: uxaC (H7849_26250).
- D-Mannonate <=> 2-Dehydro-3-deoxy-D-gluconate. D-Mannonate <=> 2-Dehydro-3-deoxy-D-gluconate + H2O (R05606, EC 4.2.1.8). Catalysed by mannonate dehydratase: H7849_09965, H7849_14505.
- D-Galacturonate <=> D-Tagaturonate (R01983, EC 5.3.1.12). Catalysed by glucuronate isomerase: uxaC.
- L-Xylulose <=> L-Xylulose 1-phosphate. ATP + L-Xylulose <=> ADP + L-Xylulose 1-phosphate (R01902, EC 2.7.1.5). Catalysed by rhamnulokinase: H7849_02760.
- L-Xylulose <=> L-Lyxose (R01906, EC 5.3.1.-). Catalysed by L-rhamnose isomerase / sugar isomerase: H7849_02750.
- D-Xylose => D-Xylonolactone. D-Xylose + NAD+ <=> D-Xylonolactone + NADH + H+ (R01429, EC 1.1.1.175). Catalysed by D-xylose 1-dehydrogenase: H7849_24820.
- 2-Dehydro-3-deoxy-D-xylonate => 2,5-Dioxopentanoate. 2-Dehydro-3-deoxy-D-xylonate <=> 2,5-Dioxopentanoate + H2O (R09186, EC 4.2.1.141). Catalysed by 2-dehydro-3-deoxy-D-arabinonate dehydratase: H7849_17970.
- 2,5-Dioxopentanoate => 2-Oxoglutarate. 2,5-Dioxopentanoate + NADP+ + H2O <=> 2-Oxoglutarate + NADPH + H+ (R00264, EC 1.2.1.26). Catalysed by 2,5-dioxopentanoate dehydrogenase: H7849_06190.
- 2,5-Dioxopentanoate => 2-Oxoglutarate. 2,5-Dioxopentanoate + NAD+ + H2O <=> 2-Oxoglutarate + NADH + H+ (R11768, EC 1.2.1.-). Catalysed by alpha-ketoglutaric semialdehyde dehydrogenase: H7849_00160.
- Xylitol => D-Xylose. Xylitol + Oxygen <=> D-Xylose + Hydrogen peroxide (R07152, EC 1.1.3.41). Catalysed by alditol oxidase: H7849_12695.
- 5-Dehydro-4-deoxy-D-glucuronate <=> (4S)-4,6-Dihydroxy-2,5-dioxohexanoate (R04383, EC 5.3.1.17). Catalysed by 4-deoxy-L-threo-5-hexosulose-uronate ketol-isomerase: kduI (H7849_02835).
- 4-Deoxy-L-threo-hex-4-enopyranuronate <=> 5-Dehydro-4-deoxy-D-glucuronate (R13196, EC 4.2.99.25). Catalysed by unsaturated pyranuronate lyase: H7849_02810, H7849_25930.
- 2-Dehydro-3-deoxy-D-gluconate <=> (4S)-4,6-Dihydroxy-2,5-dioxohexanoate. 2-Dehydro-3-deoxy-D-gluconate + NAD+ <=> (4S)-4,6-Dihydroxy-2,5-dioxohexanoate + NADH + H+ (R01542, EC 1.1.1.127). Catalysed by 2-dehydro-3-deoxy-D-gluconate 5-dehydrogenase: kduD (H7849_02805).
- D-Tagaturonate <=> D-Fructuronate (R11624, EC 5.1.2.7). Catalysed by tagaturonate epimerase: H7849_12825.
- D-Ribulose 5-phosphate <=> D-Xylulose 5-phosphate (R01529, EC 5.1.3.1). Catalysed by ribulose-phosphate 3-epimerase: H7849_04550.
- D-Ribulose <=> D-Ribulose 5-phosphate. ATP + D-Ribulose <=> ADP + D-Ribulose 5-phosphate (R01526, EC 2.7.1.16). Catalysed by L-ribulokinase: H7849_01285.
- D-Ribulose 1-phosphate <=> Glycerone phosphate + Glycolaldehyde (R12696, EC 4.1.2.17). Catalysed by L-fuculose-phosphate aldolase: H7849_17705.
- L-Ribulose <=> L-Ribulose 5-phosphate. ATP + L-Ribulose <=> ADP + L-Ribulose 5-phosphate (R02439, EC 2.7.1.16). Catalysed by L-ribulokinase: H7849_01285.
- L-Ribulose 5-phosphate <=> D-Xylulose 5-phosphate (R05850, EC 5.1.3.4). Catalysed by L-ribulose-5-phosphate 4-epimerase: H7849_01305.

This pathway is Pentose and glucuronate interconversions - Alloacidobacterium dinghuense.
KEGG pathway adin00040
Class: Metabolism > Carbohydrate metabolism
